Adenosylcobalamin biosynthesis in Rheinheimera lutimaris

Class: Cofactor biosynthesis. Proteins placed by automatic annotation (unreviewed entries).

Sub-pathway: adenosylcobalamin from cob(II)yrinate a,c-diamide
Step 2 of 7: corrinoid adenosyltransferase (EC 2.5.1.17). Genes: cobO (HRH59_07670, A0A7Y5EHH7)
  2 cob(II)alamin + reduced [electron-transfer flavoprotein] + 2 ATP = 2 adenosylcob(III)alamin + 2 triphosphate + oxidized [electron-transfer flavoprotein] + 3 H(+) [RHEA:28671]
  2 cob(II)yrinate a,c diamide + reduced [electron-transfer flavoprotein] + 2 ATP = 2 adenosylcob(III)yrinate a,c-diamide + 2 triphosphate + oxidized [electron-transfer flavoprotein] + 3 H(+) [RHEA:11528]

Sub-pathway: precorrin-2 from uroporphyrinogen III
Step 1 of 1: uroporphyrinogen-III C-methyltransferase (EC 2.1.1.107); precorrin-2 dehydrogenase (EC 1.3.1.76); sirohydrochlorin ferrochelatase (EC 4.99.1.4). Genes: cobA (HRH59_13140, A0A7Y5AS37)
  uroporphyrinogen III + 2 S-adenosyl-L-methionine = precorrin-2 + 2 S-adenosyl-L-homocysteine + H(+) [RHEA:32459]
  precorrin-2 + NAD(+) = sirohydrochlorin + NADH + 2 H(+) [RHEA:15613]
  siroheme + 2 H(+) = sirohydrochlorin + Fe(2+) [RHEA:24360]

Not placed at a step:
Other members. Genes: HRH59_18390 (A0A7Y5AU00)
